One subsystem of pAo_NRRL_5592 (panAsp-GEM), a genome-scale metabolic model of Aspergillus oryzae: 9 reactions and 21 genes.

1. Alpha, alpha -trehalose-phosphate synthase (UDP-forming), EC 2.4.1.15
   alpha-D-glucose 6-phosphate + UDP-glucose -> alpha,alpha'-trehalose 6-phosphate + UDP  (cytoplasm)
   Genes: cluster_3686 and cluster_3686 and cluster_2679 and cluster_2577 and cluster_11325 and cluster_2638 and cluster_2729

2. Trehalose-phosphatase, EC 3.1.3.12
   H2O + alpha,alpha'-trehalose 6-phosphate -> phosphate + alpha,alpha-trehalose  (cytoplasm)
   Genes: cluster_2577

3. Trehalase, EC 3.2.1.28
   H2O + alpha,alpha-trehalose -> 2 D-glucose  (cytoplasm)
   Genes: cluster_3892

4. Trehalose synthase, EC 5.4.99.16
   alpha,alpha-trehalose <-> maltose  (cytoplasm)
   Genes: cluster_3901

5. Alpha-glucosidase, EC 3.2.1.20
   H2O + maltose -> 2 alpha-D-glucose  (cytoplasm)
   Genes: cluster_3028 or cluster_569 or cluster_6354

6. Trehalase, EC 3.2.1.28
   H2O + alpha,alpha-trehalose -> 2 D-glucose  (extracellular)
   Genes: cluster_496

7. Alpha-glucosidase, EC 3.2.1.20
   H2O + maltose -> 2 alpha-D-glucose  (extracellular)
   Genes: cluster_254 or cluster_808

8. Beta-galactosidase, EC 3.2.1.23
   H2O + lactose -> D-galactose + alpha-D-glucose  (extracellular)
   Genes: cluster_1299 or cluster_1421 or cluster_2143 or cluster_2192 or cluster_231

9. Beta-galactosidase, EC 3.2.1.23
   H2O + lactose -> D-galactose + alpha-D-glucose  (cytoplasm)
   Genes: cluster_1533 or cluster_259

Subsystem: Disaccharide metabolism (Trehalose, Maltose, Lactose)